Organism: Punica granatum
Source: MapMan bin assignment (PLAZA 5.0)

Genes assigned to this bin (1):
- PGR042G0822

MapMan bin: DNA damage response > homologous recombination repair (HR) > Smc5-Smc6 complex > NSE2-SMC5-SMC6 subcomplex > component SMC6
Identifier: 14.3.6.1.2
Parent bin: DNA damage response > homologous recombination repair (HR) > Smc5-Smc6 complex > NSE2-SMC5-SMC6 subcomplex
